Peptidoglycan biosynthesis in Candidatus Pseudothioglobus singularis PS1
Subsystem of KBase model GCF_001281385.1, a genome-scale metabolic model of Candidatus Pseudothioglobus singularis PS1. It holds 7 reactions and 7 genes.
The model file names no subsystems; reactions are grouped by the subsystem or pathway that their identifiers have in BiGG, VMH, KEGG or MetaCyc, so a group may be only a fragment of its pathway.

1. Undecaprenyl-diphosphate phosphohydrolase (rxn03901_c0), EC 3.6.1.27
   H2O + Bactoprenyl diphosphate => Phosphate + 2 H+ + Undecaprenylphosphate  (cytosol)
   Genes: W908_RS03510

2. UDPMurAc(oyl-L-Ala-D-gamma-Glu-L-Lys-D-Ala-D-Ala):undecaprenyl-phosphate phospho-N-acetylmuramoyl-pentapeptide-transferase (rxn03903_c0), EC 2.7.8.13
   Undecaprenylphosphate + UDPMurAc(oyl-L-Ala-D-gamma-Glu-L-Lys-D-Ala-D-Ala) <=> UMP + MurAc(oyl-L-Ala-D-gamma-Glu-L-Lys-D-Ala-D-Ala)-diphospho- undecaprenol  (cytosol)
   Genes: W908_RS06455

3. UDP-N-acetylmuramoyl-L-alanyl-gamma-D-glutamyl-meso-2,6-diaminopimeloyl-D-alanyl-D-alanine:undecaprenyl-phosphate phospho-N-acetylmuramoyl-pentapeptide-transferase (rxn03904_c0), EC 2.7.8.13
   Undecaprenylphosphate + UDP-N-acetylmuramoyl-L-alanyl-D-glutamyl-6-carboxy-L-lysyl-D-alanyl- D-alanine <=> UMP + Undecaprenyl-diphospho-N-acetylmuramoyl-L-alanyl-D-glutamyl-meso-2-6-diaminopimeloyl-D-alanyl-D-alanine  (cytosol)
   Genes: W908_RS06455

4. UDP-N-acetyl-D-glucosamine:undecaprenyl-diphospho-N-acetylmuramoyl-L-alanyl-gamma-D-glutamyl-meso-2,6-diaminopimeloyl-D-alanyl-D-alanine 4-beta-N-acetylglucosaminlytransferase (rxn03408_c0), EC 2.4.1.227
   UDP-N-acetylglucosamine + Undecaprenyl-diphospho-N-acetylmuramoyl-L-alanyl-D-glutamyl-meso-2-6-diaminopimeloyl-D-alanyl-D-alanine <=> UDP + Undecaprenyl-diphospho-N-acetylmuramoyl--N-acetylglucosamine-L-ala-D-glu-meso-2-6-diaminopimeloyl-D-ala-D-ala  (cytosol)
   Genes: W908_RS03995

5. Undecaprenyl-diphospho-N-acetylmuramoyl-(N-acetylglucosamine)- (rxn03409_c0), EC 6.3.1.2
   ATP + NH3 + Undecaprenyl-diphospho-N-acetylmuramoyl--N-acetylglucosamine-L-ala-D-glu-meso-2-6-diaminopimeloyl-D-ala-D-ala => ADP + Phosphate + H+ + Undecaprenyl-diphospho-N-acetylmuramoyl-(N-acetylglucosamine)-L-alanyl-D-glutaminyl-meso-2,6-diaminopimeloyl-D-alanyl-D-alanine  (cytosol)
   Genes: W908_RS01945 and W908_RS05630 and W908_RS01925 and W908_RS03985

6. UDP-N-acetyl-D-glucosamine:N-acetyl-alpha-D-muramyl(oyl-L-Ala-gamma-D-Glu-L-Lys-D-Ala-D-Ala)-diphosphoundecaprenol 4-beta-N-acetylglucosaminlytransferase (rxn03933_c0), EC 2.4.1.227
   UDP-N-acetylglucosamine + MurAc(oyl-L-Ala-D-gamma-Glu-L-Lys-D-Ala-D-Ala)-diphospho- undecaprenol <=> UDP + Undecaprenyl-diphospho-N-acetylmuramoyl-(N-acetylglucosamine)-L-alanyl-gamma-D-glutamyl-L-lysyl-D-alanyl-D-alanine  (cytosol)
   Genes: W908_RS03995

7. Undecaprenyl-diphospho-N-acetylmuramoyl-(N-acetylglucosamine)-L-alanyl-gamma-D-glutamyl-L-lysyl-D-alanyl-D-alanine:ammonia ligase (ADP-forming) (rxn03407_c0), EC 6.3.5.-
   ATP + NH3 + Undecaprenyl-diphospho-N-acetylmuramoyl-(N-acetylglucosamine)-L-alanyl-gamma-D-glutamyl-L-lysyl-D-alanyl-D-alanine => ADP + Phosphate + H+ + Undecaprenyl-diphospho-N-acetylmuramoyl-(N-acetylglucosamine)-L-alanyl-D-isoglutaminyl-L-lysyl-D-alanyl-D-alanine  (cytosol)
   Genes: W908_RS01925 and W908_RS05630 and W908_RS01945 and W908_RS03985